Glutathione metabolism in Asanoa ishikariensis

Class: Sulfur metabolism. Proteins placed by automatic annotation (unreviewed entries).

Member: glutathione gamma-glutamate hydrolase (EC 3.4.19.13); gamma-glutamyltransferase (EC 2.3.2.2). Genes: SAMN05421684_0327 (A0A1H3KUN9)
  an S-substituted glutathione + H2O = an S-substituted L-cysteinylglycine + L-glutamate [RHEA:59468]
  glutathione + H2O = L-cysteinylglycine + L-glutamate [RHEA:28807]
  an N-terminal (5-L-glutamyl)-[peptide] + an alpha-amino acid = 5-L-glutamyl amino acid + an N-terminal L-alpha-aminoacyl-[peptide] [RHEA:23904]
